Organism: Paramagnetospirillum kuznetsovii. Proteins placed by automatic annotation (unreviewed entries).

Sub-pathway: isopentenyl diphosphate from 1-deoxy-D-xylulose 5-phosphate
Step 1 of 6: 1-deoxy-D-xylulose-5-phosphate reductoisomerase (EC 1.1.1.267). Genes: dxr (CU669_07735, A0A364P075)
  2-C-methyl-D-erythritol 4-phosphate + NADP(+) = 1-deoxy-D-xylulose 5-phosphate + NADPH + H(+) [RHEA:13717]
Step 3 of 6: 4-(cytidine 5'-diphospho)-2-C-methyl-D-erythritol kinase (EC 2.7.1.148). Genes: ispE (CU669_03335, A0A364P271)
  4-CDP-2-C-methyl-D-erythritol + ATP = 4-CDP-2-C-methyl-D-erythritol 2-phosphate + ADP + H(+) [RHEA:18437]
Step 4 of 6: 2-C-methyl-D-erythritol 2,4-cyclodiphosphate synthase (EC 4.6.1.12); 2-C-methyl-D-erythritol 4-phosphate cytidylyltransferase (EC 2.7.7.60). Genes: ispDF (CU669_07505, A0A364NZL5)
  4-CDP-2-C-methyl-D-erythritol 2-phosphate = 2-C-methyl-D-erythritol 2,4-cyclic diphosphate + CMP [RHEA:23864]
  2-C-methyl-D-erythritol 4-phosphate + CTP + H(+) = 4-CDP-2-C-methyl-D-erythritol + diphosphate [RHEA:13429]
Step 5 of 6: (E)-4-hydroxy-3-methylbut-2-enyl-diphosphate synthase (flavodoxin) (EC 1.17.7.3). Genes: ispG (CU669_06065, A0A364P0U5)
  (2E)-4-hydroxy-3-methylbut-2-enyl diphosphate + oxidized [flavodoxin] + H2O + 2 H(+) = 2-C-methyl-D-erythritol 2,4-cyclic diphosphate + reduced [flavodoxin] [RHEA:43604]
Step 6 of 6: 4-hydroxy-3-methylbut-2-enyl diphosphate reductase (EC 1.17.7.4). Genes: ispH (CU669_04100, A0A364P1X1)
  dimethylallyl diphosphate + 2 oxidized [2Fe-2S]-[ferredoxin] + H2O = (2E)-4-hydroxy-3-methylbut-2-enyl diphosphate + 2 reduced [2Fe-2S]-[ferredoxin] + 2 H(+) [RHEA:24825]
  isopentenyl diphosphate + 2 oxidized [2Fe-2S]-[ferredoxin] + H2O = (2E)-4-hydroxy-3-methylbut-2-enyl diphosphate + 2 reduced [2Fe-2S]-[ferredoxin] + 2 H(+) [RHEA:24488]

Pathway: isopentenyl diphosphate biosynthesis via DXP pathway (isoprenoid biosynthesis) in Paramagnetospirillum kuznetsovii.
